Target: Klrb1b
Organism: Mus musculus (translated from human by orthology)
Identifier: P27812
Protein name: Killer cell lectin-like receptor subfamily B member 1B allele A

Regulation collected from pathway and interaction resources:
1. Clec2d (C-type lectin domain family 2 member D) acts on Klrb1b [CellChatDB, CellPhoneDB, CellTalkDB, HINT, HPRD, ICELLNET, connectomeDB2020; PMID 24223577, 36028489, 12858173, 14990792, 26147876, 29721382]
2. Clec2e acts on Klrb1b [CellChatDB, CellPhoneDB, CellTalkDB, HINT, HPRD, ICELLNET, connectomeDB2020; PMID 24223577, 36028489, 12858173, 14990792, 26147876, 29721382]
3. Clec2f acts on Klrb1b [CellChatDB, CellPhoneDB, CellTalkDB, HINT, HPRD, ICELLNET, connectomeDB2020; PMID 24223577, 36028489, 12858173, 14990792, 26147876, 29721382]
4. Clec2h (C-type lectin domain family 2 member H) acts on Klrb1b [CellChatDB, CellPhoneDB, CellTalkDB, HINT, HPRD, ICELLNET, connectomeDB2020; PMID 24223577, 36028489, 12858173, 14990792, 26147876, 29721382]
5. Cd69 (Early activation antigen CD69) acts on Klrb1b [CellChatDB; PMID 24223577]
6. Clec1b (C-type lectin domain family 1 member B) acts on Klrb1b [CellChatDB; PMID 24223577]
7. Clec2l (C-type lectin domain family 2 member L) acts on Klrb1b [CellChatDB; PMID 24223577]
8. Rorc induces transcription of Klrb1b [ExTRI, GEREDB, NTNU.Curated; PMID 20486123, 20853485]
9. E2f4 (Transcription factor E2F4) regulates transcription of Klrb1b [HTRIdb; PMID 17531812]
10. Foxp3 (Forkhead box protein P3) regulates transcription of Klrb1b [HTRIdb; PMID 20554955]